One subsystem of EMBL GEMs Actinomadura latina NBRC 106108, a genome-scale metabolic model of Actinomadura latina NBRC 106108: 3 reactions and 10 genes.
The model file names no subsystems; reactions are grouped by the subsystem or pathway that their identifiers have in BiGG, VMH, KEGG or MetaCyc, so a group may be only a fragment of its pathway.

1. Acyl-CoA dehydrogenase (butanoyl-CoA), EC 1.3.99.2
   Crotonoyl-CoA + H+ + NADH -> Butanoyl-CoA + NAD+  (cytosol)
   Genes: WP_067629741.1 or WP_067636941.1 or WP_067640750.1 or WP_083945957.1

2. Acyl-CoA dehydrogenase (hexanoyl-CoA), EC 1.3.1.44
   H+ + Trans-Hex-2-enoyl-CoA + NADH -> Hexanoyl-CoA (n-C6:0CoA) + NAD+  (cytosol)
   Genes: WP_083945957.1

3. Fatty acid  CoA ligase  tetradecanoate
   ATP + CoA + Tetradecanoate (n-C14:0) -> AMP + Diphosphate + Tetradecanoyl-CoA (n-C14:0CoA)  (cytosol)
   Genes: WP_067628611.1 or WP_067628687.1 or WP_067636053.1 or WP_067636471.1 or WP_067636967.1 or WP_067639813.1

Subsystem: Fatty Acid Degradation